# Chlorocyclohexane and chlorobenzene degradation - Pigmentibacter sp. JX0631
KEGG pathway pij00361
Organism: Pigmentibacter sp. JX0631 (Prokaryotes > Bacteria > Bdellovibrionota > Pigmentibacter)
Genes are placed on KEGG's reference pathway by orthology. The organism may not use every step.
Class: Metabolism > Xenobiotics biodegradation and metabolism

Reactions
  2,5-Dichloro-carboxymethylenebut-2-en-4-olide => 2,5-Dichloro-4-oxohex-2-enedioate. 2,5-Dichloro-carboxymethylenebut-2-en-4-olide + H2O <=> 2,5-Dichloro-4-oxohex-2-enedioate (R06835, EC 3.1.1.45). Catalysed by carboxymethylenebutenolidase: QEJ31_00150.
  Chloroacetic acid => Glycolate. Chloroacetic acid + H2O <=> Glycolate + Hydrochloric acid (R05287, EC 3.8.1.2). Catalysed by 2-haloacid dehalogenase: QEJ31_05790.
  cis-2-Chloro-4-carboxymethylenebut-2-en-1,4-olide => 2-Chloromaleylacetate. cis-2-Chloro-4-carboxymethylenebut-2-en-1,4-olide + H2O <=> 2-Chloromaleylacetate (R05511, EC 3.1.1.45). Catalysed by carboxymethylenebutenolidase: QEJ31_00150.
  trans-4-Carboxymethylenebut-2-en-4-olide => 2-Maleylacetate. trans-4-Carboxymethylenebut-2-en-4-olide + H2O <=> 2-Maleylacetate (R06838, EC 3.1.1.45). Catalysed by carboxymethylenebutenolidase: QEJ31_00150.
  cis-4-Carboxymethylenebut-2-en-4-olide => 2-Maleylacetate. cis-4-Carboxymethylenebut-2-en-4-olide + H2O <=> 2-Maleylacetate (R03893, EC 3.1.1.45). Catalysed by carboxymethylenebutenolidase: QEJ31_00150.
  Protoanemonin => cis-Acetylacrylate. Protoanemonin + H2O <=> cis-Acetylacrylate (R05510, EC 3.1.1.45). Catalysed by carboxymethylenebutenolidase: QEJ31_00150.
  2,3,5-Trichlorodienelactone => 2,3,5-Trichloromaleylacetate. 2,3,5-Trichlorodienelactone + H2O <=> 2,3,5-Trichloromaleylacetate (R09136, EC 3.1.1.45). Catalysed by carboxymethylenebutenolidase: QEJ31_00150.
